Organism: Cardamine hirsuta
Source: MapMan bin assignment (PLAZA 5.0)

Genes assigned to this bin (1):
- CARHR099010

MapMan bin: DNA damage response > nonhomologous end-joining (NHEJ) repair > LIG4-XRCC4 ligase complex > component XRCC4
Identifier: 14.4.3.2
Parent bin: DNA damage response > nonhomologous end-joining (NHEJ) repair > LIG4-XRCC4 ligase complex
